# Glycerophospholipid metabolism - Gallionella capsiferriformans
KEGG pathway gca00564
Organism: Gallionella capsiferriformans (Prokaryotes > Bacteria > Betaproteobacteria > Gallionella)
The steps and any description are KEGG's general ones. This genome's genes are matched to them by orthology.
Class: Metabolism > Lipid metabolism

## Phosphatidylethanolamine (PE) biosynthesis, PA => PS => PE (module M00093, complete in this genome)
Step 1: Phosphatidate => CDP-diacylglycerol. CTP + Phosphatidate <=> Diphosphate + CDP-diacylglycerol (R01799, EC 2.7.7.41). Catalysed by phosphatidate cytidylyltransferase: Galf_1788.
Step 2: CDP-diacylglycerol => Phosphatidylserine. CDP-diacylglycerol + L-Serine <=> CMP + Phosphatidylserine (R01800, EC 2.7.8.8). Catalysed by CDP-diacylglycerol---serine O-phosphatidyltransferase: Galf_2515.
Step 3: Phosphatidylserine => Phosphatidylethanolamine. Phosphatidylserine <=> Phosphatidylethanolamine + CO2 (R02055, EC 4.1.1.65). Catalysed by phosphatidylserine decarboxylase: Galf_1815.

## Further reactions
1,2-Diacyl-sn-glycerol => Phosphatidate. ATP + 1,2-Diacyl-sn-glycerol <=> ADP + Phosphatidate (R02240, EC 2.7.1.107). Catalysed by diacylglycerol kinase (ATP): Galf_1298, Galf_2791.
Phosphatidylcholine => 1-Acyl-sn-glycero-3-phosphocholine. Phosphatidylcholine + H2O <=> 1-Acyl-sn-glycero-3-phosphocholine + Fatty acid (R01315, EC 3.1.1.4). Catalysed by phospholipase A1/A2: Galf_2495.
Phosphatidylcholine => 2-Acyl-sn-glycero-3-phosphocholine. Phosphatidylcholine + H2O <=> 2-Acyl-sn-glycero-3-phosphocholine + Fatty acid (R01316, EC 3.1.1.32). Catalysed by phospholipase A1/A2: Galf_2495.
sn-Glycerol 3-phosphate <=> Glycerone phosphate. sn-Glycerol 3-phosphate + NAD+ <=> Glycerone phosphate + NADH + H+ (R00842, EC 1.1.1.94). Catalysed by glycerol-3-phosphate dehydrogenase (NAD(P)+): Galf_0224.
1-Acyl-sn-glycerol 3-phosphate => Phosphatidate. Phosphatidate + CoA <=> 1-Acyl-sn-glycerol 3-phosphate + Acyl-CoA (R02241, EC 2.3.1.51). Catalysed by 1-acyl-sn-glycerol-3-phosphate acyltransferase: Galf_2098, Galf_2783.
sn-Glycerol 3-phosphate <=> Glycerone phosphate. sn-Glycerol 3-phosphate + NADP+ <=> Glycerone phosphate + NADPH + H+ (R00844, EC 1.1.1.94). Catalysed by glycerol-3-phosphate dehydrogenase (NAD(P)+): Galf_0224.
sn-Glycerol 3-phosphate => 1-Acyl-sn-glycerol 3-phosphate. Acyl phosphate + sn-Glycerol 3-phosphate <=> 1-Acyl-sn-glycerol 3-phosphate + Orthophosphate (R12241, EC 2.3.1.275). Catalysed by acyl phosphate:glycerol-3-phosphate acyltransferase: Galf_0205.
Phosphatidylserine => 2-Acyl-sn-glycero-3-phosphoserine. Phosphatidylserine + H2O <=> 2-Acyl-sn-glycero-3-phosphoserine + Fatty acid (R04034, EC 3.1.1.32). Catalysed by phospholipase A1/A2: Galf_2495.
Phosphatidylethanolamine => 1-Acyl-sn-glycero-3-phosphoethanolamine. Phosphatidylethanolamine + H2O <=> 1-Acyl-sn-glycero-3-phosphoethanolamine + Fatty acid (R02053, EC 3.1.1.4). Catalysed by phospholipase A1/A2: Galf_2495.
Phosphatidylethanolamine => 2-Acyl-sn-glycero-3-phosphoethanolamine. Phosphatidylethanolamine + H2O <=> 2-Acyl-sn-glycero-3-phosphoethanolamine + Fatty acid (R02054, EC 3.1.1.32). Catalysed by phospholipase A1/A2: Galf_2495.
CDP-diacylglycerol => Phosphatidylglycerophosphate. CDP-diacylglycerol + sn-Glycerol 3-phosphate <=> CMP + Phosphatidylglycerophosphate (R01801, EC 2.7.8.5). Catalysed by CDP-diacylglycerol---glycerol-3-phosphate 3-phosphatidyltransferase: Galf_1540.
Phosphatidylglycerophosphate => Phosphatidylglycerol. Phosphatidylglycerophosphate + H2O <=> Phosphatidylglycerol + Orthophosphate (R02029, EC 3.1.3.27). Catalysed by phosphatidylglycerophosphatase A: Galf_2340.
Phosphatidylglycerol => Cardiolipin. 2 Phosphatidylglycerol <=> Cardiolipin + Glycerol (R07390, EC 2.7.8.-). Catalysed by cardiolipin synthase A/B: Galf_2457.

## Modules complete in this genome
Phosphatidylethanolamine (PE) biosynthesis, PA => PS => PE (M00093)
